MapMan bin: Cell division > cell cycle organisation > cell cycle control > CYCLIN regulatory protein activities
Species: Lotus japonicus
Database: MapMan bin assignment (MapMan store resource 543)
Identifier: 13.2.1.1
Parent bin: Cell division > cell cycle organisation > cell cycle control
Child terms with annotated genes: Cell division > cell cycle organisation > cell cycle control > CYCLIN regulatory protein activities > regulatory protein (CYCA) (7); Cell division > cell cycle organisation > cell cycle control > CYCLIN regulatory protein activities > regulatory protein (CYL1) (1); Cell division > cell cycle organisation > cell cycle control > CYCLIN regulatory protein activities > regulatory protein (CYCB) (11); Cell division > cell cycle organisation > cell cycle control > CYCLIN regulatory protein activities > regulatory protein (CYCC) (1); Cell division > cell cycle organisation > cell cycle control > CYCLIN regulatory protein activities > regulatory protein (CYCD) (15); Cell division > cell cycle organisation > cell cycle control > CYCLIN regulatory protein activities > regulatory protein (CYCH) (1); Cell division > cell cycle organisation > cell cycle control > CYCLIN regulatory protein activities > regulatory protein (CYCJ18) (1); Cell division > cell cycle organisation > cell cycle control > CYCLIN regulatory protein activities > regulatory protein (CYCP/CYCU) (6); Cell division > cell cycle organisation > cell cycle control > CYCLIN regulatory protein activities > regulatory protein (CYCL) (1); Cell division > cell cycle organisation > cell cycle control > CYCLIN regulatory protein activities > regulatory protein (CYCT) (4)

Cell division > cell cycle organisation > cell cycle control > CYCLIN regulatory protein activities > regulatory protein (CYCA) (7):
lotjagi3g1v0013600, lotjagi1g1v0359200, lotjagi1g1v0264800, lotjagi1g1v0264900, lotjagi1g1v0389100, lotjagi5g1v0031700, lotjagi1g1v0359000

Cell division > cell cycle organisation > cell cycle control > CYCLIN regulatory protein activities > regulatory protein (CYL1) (1):
- lotjagi2g1v0403300

Cell division > cell cycle organisation > cell cycle control > CYCLIN regulatory protein activities > regulatory protein (CYCB) (11):
lotjagi1g1v0052700, lotjagi1g1v0286100, lotjagi1g1v0555800, lotjagi1g1v0585200, lotjagi1g1v0659100, lotjagi2g1v0356100, lotjagi3g1v0290700, lotjagi3g1v0298600, lotjagi4g1v0136900, lotjagi5g1v0059600, lotjagi5g1v0060000

Cell division > cell cycle organisation > cell cycle control > CYCLIN regulatory protein activities > regulatory protein (CYCC) (1):
- lotjagi1g1v0591800

Cell division > cell cycle organisation > cell cycle control > CYCLIN regulatory protein activities > regulatory protein (CYCD) (15):
lotjagi1g1v0139000, lotjagi1g1v0348700, lotjagi1g1v0358000, lotjagi1g1v0361300, lotjagi2g1v0315200, lotjagi2g1v0326300, lotjagi2g1v0404900, lotjagi2g1v0408900, lotjagi3g1v0438500, lotjagi3g1v0460200, lotjagi4g1v0100700, lotjagi4g1v0161600, lotjagi5g1v0321600, lotjagi5g1v0329300, lotjagi6g1v0341500

Cell division > cell cycle organisation > cell cycle control > CYCLIN regulatory protein activities > regulatory protein (CYCH) (1):
lotjagi5g1v0221600

Cell division > cell cycle organisation > cell cycle control > CYCLIN regulatory protein activities > regulatory protein (CYCJ18) (1):
- lotjagi2g1v0024300

Cell division > cell cycle organisation > cell cycle control > CYCLIN regulatory protein activities > regulatory protein (CYCP/CYCU) (6):
lotjagi1g1v0492000, lotjagi1g1v0601100, lotjagi1g1v0727600, lotjagi3g1v0069300, lotjagi3g1v0191500, lotjagi3g1v0204600

Cell division > cell cycle organisation > cell cycle control > CYCLIN regulatory protein activities > regulatory protein (CYCL) (1):
lotjagi3g1v0053000

Cell division > cell cycle organisation > cell cycle control > CYCLIN regulatory protein activities > regulatory protein (CYCT) (4):
lotjagi3g1v0036200 lotjagi4g1v0086100 lotjagi5g1v0315900 lotjagi3g1v0036100
